One subsystem of Gut microbiome atlas model msp_1098, a genome-scale metabolic model of unclassified Clostridiales 5 (metagenomic species pangenome msp_1098): 8 reactions.
The model file names no subsystems; reactions are grouped by the subsystem or pathway that their identifiers have in BiGG, VMH, KEGG or MetaCyc, so a group may be only a fragment of its pathway.

- 2 Pyruvate + H+ => CO2 + ALCTT in the cytosol. 2-Acetolactate pyruvate-lyase (carboxylating) (EC 2.2.1.6, 4.1.3.18), no gene assigned.
- H2O + 3-Methyl-2-oxobutanoate + 5-10-Methylenetetrahydrofolate <=> Tetrahydrofolate + 2-Dehydropantoate in the cytosol. 5,10-Methylenetetrahydrofolate:3-methyl-2-oxobutanoate (EC 2.1.2.11), no gene assigned.
- ATP + Pantetheine => ADP + Phosphopantetheine in the cytosol. ATP:pantothenate 4'-phosphotransferase (EC 2.7.1.33, 2.7.1.34), no gene assigned.
- ATP + Phosphopantetheine <=> PPi + Dephospho-CoA in the cytosol. ATP:pantetheine-4'-phosphate adenylyltransferase (EC 2.7.7.3), no gene assigned.
- ATP + Dephospho-CoA => ADP + CoA in the cytosol. ATP:dephospho-CoA 3'-phosphotransferase (EC 2.7.1.24), no gene assigned.
- ATP + N-Pantothenoylcysteine <=> ADP + (R)-4'-Phosphopantothenoyl-L-cysteine in the cytosol. ATP:pantothenate 4'-phosphotransferase (EC 2.7.1.33), no gene assigned.
- H+ + (R)-4'-Phosphopantothenoyl-L-cysteine => CO2 + Phosphopantetheine in the cytosol. N-[(R)-4'-Phosphopantothenoyl]-L-cysteine carboxy-lyase (EC 4.1.1.36), no gene assigned.
- ATP + PAN => ADP + 4-phosphopantothenate in the cytosol. ATP:pantothenate 4'-phosphotransferase (EC 2.7.1.33), no gene assigned.

Subsystem: Pantothenate and CoA biosynthesis